Organism: Cenchrus purpureus
Source: MapMan bin assignment (PLAZA 5.0)

Genes assigned to this bin (16):
GWHGAORA021249, GWHGAORA008650, GWHGAORA021276, GWHGAORA065155, GWHGAORA040780, GWHGAORA047620, GWHGAORA012857, GWHGAORA034188, GWHGAORA017979, GWHGAORA034695, GWHGAORA036000, GWHGAORA032222, GWHGAORA014579, GWHGAORA063237, GWHGAORA026363, GWHGAORA012918

MapMan bin: Chromatin organisation > post-translational histone modification > histone lysine methylation > class-III histone methyltransferase (Trithorax)
Identifier: 12.3.3.4
Parent bin: Chromatin organisation > post-translational histone modification > histone lysine methylation
